Vitamin B6 metabolism - Serratia ureilytica
KEGG pathway suri00750
Organism: Serratia ureilytica (Prokaryotes > Bacteria > Enterobacteria > Serratia)
Derived from the reference map by orthology, which does not show that the pathway is active here.
Class: Metabolism > Metabolism of cofactors and vitamins

[Pyridoxal phosphate biosynthesis, erythrose-4P => pyridoxal-P (module M00124, complete in this genome)]
1) D-Erythrose 4-phosphate <=> 4-Phospho-D-erythronate. D-Erythrose 4-phosphate + NAD+ + H2O <=> 4-Phospho-D-erythronate + NADH + H+ (R01825, EC 1.2.1.72). Catalysed by D-erythrose 4-phosphate dehydrogenase: epd (J0X03_03650).
2) 4-Phospho-D-erythronate <=> 2-Oxo-3-hydroxy-4-phosphobutanoate. 4-Phospho-D-erythronate + NAD+ <=> 2-Oxo-3-hydroxy-4-phosphobutanoate + NADH + H+ (R04210, EC 1.1.1.290). Catalysed by erythronate-4-phosphate dehydrogenase: pdxB (J0X03_06785).
3) 2-Oxo-3-hydroxy-4-phosphobutanoate <=> O-Phospho-4-hydroxy-L-threonine. O-Phospho-4-hydroxy-L-threonine + 2-Oxoglutarate <=> 2-Oxo-3-hydroxy-4-phosphobutanoate + L-Glutamate (R05085, EC 2.6.1.52). Catalysed by phosphoserine aminotransferase: serC (J0X03_15255).
4) O-Phospho-4-hydroxy-L-threonine => 2-Amino-3-oxo-4-phosphonooxybutyrate. O-Phospho-4-hydroxy-L-threonine + NAD+ <=> 2-Amino-3-oxo-4-phosphonooxybutyrate + NADH + H+ (R05681, EC 1.1.1.262). Catalysed by 4-hydroxythreonine-4-phosphate dehydrogenase: pdxA (J0X03_20570).
5) 2-Amino-3-oxo-4-phosphonooxybutyrate => 3-Amino-2-oxopropyl phosphate. 2-Amino-3-oxo-4-phosphonooxybutyrate <=> 3-Amino-2-oxopropyl phosphate + CO2 (R07406, EC 1.1.1.262). Catalysed by 4-hydroxythreonine-4-phosphate dehydrogenase: pdxA.
6) 3-Amino-2-oxopropyl phosphate => Pyridoxine phosphate. 3-Amino-2-oxopropyl phosphate + 1-Deoxy-D-xylulose 5-phosphate <=> Pyridoxine phosphate + Orthophosphate + 2 H2O (R05838, EC 2.6.99.2). Catalysed by pyridoxine 5-phosphate synthase: pdxJ (J0X03_05075).
7) Pyridoxine phosphate => Pyridoxal phosphate. Pyridoxine phosphate + Oxygen <=> Hydrogen peroxide + Pyridoxal phosphate (R00278, EC 1.4.3.5). Catalysed by pyridoxamine 5'-phosphate oxidase: pdxH (J0X03_12765).

[Further reactions]
  O-Phospho-4-hydroxy-L-threonine => 4-Hydroxy-L-threonine. O-Phospho-4-hydroxy-L-threonine + H2O <=> 4-Hydroxy-L-threonine + Orthophosphate (R05086, EC 4.2.3.1). Catalysed by threonine synthase: thrC (J0X03_20740).
  Pyridoxal => Pyridoxal phosphate. ATP + Pyridoxal <=> ADP + Pyridoxal phosphate (R00174, EC 2.7.1.35). Catalysed by pyridoxine kinase: J0X03_11155, pdxY (J0X03_12755).
  Pyridoxal phosphate => Pyridoxal. Pyridoxal phosphate + H2O <=> Pyridoxal + Orthophosphate (R00173, EC 3.1.3.74). Catalysed by pyridoxal phosphatase: J0X03_17425; sugar-phosphatase / pyridoxal phosphatase: yigL (J0X03_23045).
  Pyridoxine <=> Pyridoxal. Pyridoxine + Oxygen <=> Pyridoxal + Hydrogen peroxide (R01711, EC 1.4.3.5). Catalysed by pyridoxamine 5'-phosphate oxidase: pdxH.
  Pyridoxine => Pyridoxine phosphate. ATP + Pyridoxine <=> ADP + Pyridoxine phosphate (R01909, EC 2.7.1.35). Catalysed by pyridoxine kinase: J0X03_11155, pdxY.
  Pyridoxine phosphate => Pyridoxine. Pyridoxine + Orthophosphate <=> Pyridoxine phosphate + H2O (R01911, EC 3.1.3.74). Catalysed by sugar-phosphatase / pyridoxal phosphatase: yigL.
  Pyridoxamine phosphate => Pyridoxal phosphate. Pyridoxamine phosphate + H2O + Oxygen <=> Pyridoxal phosphate + Ammonia + Hydrogen peroxide (R00277, EC 1.4.3.5). Catalysed by pyridoxamine 5'-phosphate oxidase: pdxH.
  Pyridoxamine <=> Pyridoxal. Pyridoxamine + H2O + Oxygen <=> Pyridoxal + Ammonia + Hydrogen peroxide (R01710, EC 1.4.3.5). Catalysed by pyridoxamine 5'-phosphate oxidase: pdxH.
  Pyridoxamine => Pyridoxamine phosphate. ATP + Pyridoxamine <=> ADP + Pyridoxamine phosphate (R02493, EC 2.7.1.35). Catalysed by pyridoxine kinase: J0X03_11155, pdxY.

[Modules complete in this genome]
  Pyridoxal phosphate biosynthesis, erythrose-4P => pyridoxal-P (M00124)
